Organism: Herbaspirillum seropedicae SmR1. Proteins placed by automatic annotation (unreviewed entries).

Sub-pathway: glutathione from L-cysteine and L-glutamate
Step 1 of 2: glutamate--cysteine ligase (EC 6.3.2.2). Genes: gshA (Hsero_1452, D8IPE8)
  L-cysteine + L-glutamate + ATP = gamma-L-glutamyl-L-cysteine + ADP + phosphate + H(+) [RHEA:13285]
Step 2 of 2: glutathione synthase (EC 6.3.2.3). Genes: gshB (Hsero_0087, D8ITX6)
  gamma-L-glutamyl-L-cysteine + glycine + ATP = glutathione + ADP + phosphate + H(+) [RHEA:13557]

Pathway: glutathione biosynthesis (sulfur metabolism) in Herbaspirillum seropedicae SmR1.
